Flp/Tad pili in Mycobacterium tuberculosis H37Rv

Genome GCF_000195955.2 (Actinomycetota); 4 of 12 orthologous groups present.

- CpaB, Flp/Tad pilus assembly protein CpaB/RcpC (COG3745): Rv0990c (NP_215505.1, 218 aa)
- CpaE, Flp/Tad pilus assembly ATPase CpaE/TadZ, contains N-terminal REC/TadZ_N domain (COG4963): Rv3660c (NP_218177.1, 350 aa)
- CpaF, Flp/Tad pilus assembly ATPase CpaF/TadA (COG4962): Rv3659c (YP_178003.1, 352 aa)
- TadB, Flp/Tad pilus assembly platform protein TadB (COG4965): Rv3658c (NP_218175.1, 266 aa)
Not found in this genome: CpaA (COG4960), CpaC (COG4964), Flp (COG3847), RcpB (COG6008), TadC (COG2064), TadD (COG5010), TadE (COG4961), TadF (COG6007)
